Pyrimidine catabolism in Lactonifactor longoviformis DSM 17459
Subsystem of AGORA2 Lactonifactor longoviformis DSM 17459, a genome-scale metabolic model of Lactonifactor longoviformis DSM 17459, version 2.01. It holds 11 reactions and 13 genes.
Reactions are grouped by the subsystem they have in other AGORA2 strains.

- cytosine + H2O + H+ -> Ammonium + uracil in the cytoplasm. Cytosine Deaminase (EC 3.5.4.1), encoded by BUA56_RS22270.
- phosphate + Uridine <-> alpha-D-Ribose 1-phosphate + uracil in the cytoplasm. Pyrimidine-Nucleoside Phosphorylase (Uracil) (EC 2.4.2.2, 2.4.2.3), encoded by BUA56_RS04440 or BUA56_RS05580 or BUA56_RS19485 or BUA56_RS17995 or BUA56_RS03450 or BUA56_RS07615.
- cytosine + alpha-D-Ribose 1-phosphate <-> Cytidine + phosphate in the cytoplasm. pyrimidine nucleoside phosphorylase cytosine (EC 2.4.2.2), encoded by BUA56_RS04440.
- Cytidine + H2O + H+ -> Ammonium + Uridine in the cytoplasm. Cytidine Deaminase (EC 3.5.4.5), encoded by BUA56_RS04445 or BUA56_RS17990.
- dCMP + H2O + H+ <-> dUMP + Ammonium in the cytoplasm. DCMP Deaminase (EC 3.5.4.12), encoded by BUA56_RS11090.
- Deoxycytidine + H2O + H+ -> Deoxyuridine + Ammonium in the cytoplasm. Deoxycytidine Deaminase (EC 3.5.4.5), encoded by BUA56_RS04445 or BUA56_RS17990.
- 5,6-dihydrouracil + H2O -> N-carbamoyl-beta-alaninate + H+ in the cytoplasm. Dihydropyrimidinase (5, 6-Dihydrouracil) (EC 3.5.2.2), encoded by BUA56_RS02150.
- 5,6-dihydrothymine + H2O -> 3-Ureidoisobutyrate + H+ in the cytoplasm. Dihydropyrimidinase (Dihydrothymine) (EC 3.5.2.2), encoded by BUA56_RS02150.
- dUTP + H2O -> dUMP + H+ + Diphosphate in the cytoplasm. DUTP Diphosphatase (EC 3.6.1.-, 3.6.1.23, 3.6.1.9), encoded by BUA56_RS06560.
- 5-Methylcytosine + H2O + H+ -> Ammonium + Thymine in the cytoplasm. 5-Methylcytosine aminohydrolase (EC 3.5.4.1), encoded by BUA56_RS22270.
- H2O + P1,P4-Bis(5-uridyl) tetraphosphate; UppppU <-> 2 H+ + UMP + UTP in the cytoplasm. P1,P4-Bis(5-nucleosyl)-tetraphosphate nucleotidohydrolase (EC 3.6.1.17), encoded by BUA56_RS08165.